Protein glycosylation in Mycetomoellerius zeteki

Class: Protein modification. Proteins placed by automatic annotation (unreviewed entries).

Member: alpha-1,3-mannosyl-glycoprotein 2-beta-N-acetylglucosaminyltransferase (EC 2.4.1.101). Genes: ALC60_10745 (A0A151WQN3)
  N(4)-(alpha-D-Man-(1->3)-[alpha-D-Man-(1->3)-[alpha-D-Man-(1->6)]-alpha-D-Man-(1->6)]-beta-D-Man-(1->4)-beta-D-GlcNAc-(1->4)-beta-D-GlcNAc)-L-asparaginyl-[protein] (N-glucan mannose isomer 5A1,2) + UDP-N-acetyl-alpha-D-glucosamine = N(4)-{beta-D-GlcNAc-(1->2)-alpha-D-Man-(1->3)-[alpha-D-Man-(1->3)-[alpha-D-Man-(1->6)]-alpha-D-Man-(1->6)]-beta-D-Man-(1->4)-beta-D-GlcNAc-(1->4)-beta-D-GlcNAc}-L-asparaginyl-[protein] + UDP + H(+) [RHEA:11456]
Member: alpha-1,6-mannosyl-glycoprotein 2-beta-N-acetylglucosaminyltransferase (EC 2.4.1.143). Genes: ALC60_11839 (A0A151WMJ2)
  an N(4)-{beta-D-GlcNAc-(1->2)-alpha-D-Man-(1->3)-[alpha-D-Man-(1->6)]-beta-D-Man-(1->4)-beta-D-GlcNAc-(1->4)-beta-D-GlcNAc}-L-asparaginyl-[protein] + UDP-N-acetyl-alpha-D-glucosamine = N(4)-{beta-D-GlcNAc-(1->2)-alpha-D-Man-(1->3)-[beta-D-GlcNAc-(1->2)-alpha-D-Man-(1->6)]-beta-D-Man-(1->4)-beta-D-GlcNAc-(1->4)-beta-D-GlcNAc}-L-asparaginyl-[protein] + UDP + H(+) [RHEA:12941]
Member: glycoprotein 6-alpha-L-fucosyltransferase (EC 2.4.1.68). Genes: ALC60_03007 (A0A151XCD8)
  N(4)-{beta-D-GlcNAc-(1->2)-alpha-D-Man-(1->3)-[beta-D-GlcNAc-(1->2)-alpha-D-Man-(1->6)]-beta-D-Man-(1->4)-beta-D-GlcNAc-(1->4)-beta-D-GlcNAc}-L-asparaginyl-[protein] + GDP-beta-L-fucose = an N(4)-{beta-D-GlcNAc-(1->2)-alpha-D-Man-(1->3)-[beta-D-GlcNAc-(1->2)-alpha-D-Man-(1->6)]-beta-D-Man-(1->4)-beta-D-GlcNAc-(1->4)-[alpha-L-Fuc-(1->6)]-beta-D-GlcNAc}-L-asparaginyl-[protein] + GDP + H(+) [RHEA:12985]
Member: xylosylprotein 4-beta-galactosyltransferase (EC 2.4.1.133). Genes: ALC60_14682 (A0A151WEJ6)
  3-O-(beta-D-xylosyl)-L-seryl-[protein] + UDP-alpha-D-galactose = 3-O-(beta-D-galactosyl-(1->4)-beta-D-xylosyl)-L-seryl-[protein] + UDP + H(+) [RHEA:15297]
Member: dolichyl-phosphate-mannose--protein mannosyltransferase (EC 2.4.1.109). Genes: ALC60_11058 (A0A151WQ06), ALC60_07284 (A0A151X0C8), ALC60_03282 (A0A151XBR6), ALC60_00147 (A0A151XKR1)
  a di-trans,poly-cis-dolichyl beta-D-mannosyl phosphate + L-seryl-[protein] = 3-O-(alpha-D-mannosyl)-L-seryl-[protein] + a di-trans,poly-cis-dolichyl phosphate + H(+) [RHEA:17377]
  a di-trans,poly-cis-dolichyl beta-D-mannosyl phosphate + L-threonyl-[protein] = 3-O-(alpha-D-mannosyl)-L-threonyl-[protein] + a di-trans,poly-cis-dolichyl phosphate + H(+) [RHEA:53396]
Member: dolichyl-diphosphooligosaccharide--protein glycotransferase (EC 2.4.99.18). Genes: ALC60_14384 (A0A151WFQ9), ALC60_05788 (A0A151X418)
  a di-trans,poly-cis-dolichyl diphosphooligosaccharide + L-asparaginyl-[protein] = N(4)-(oligosaccharide-(1->4)-N-acetyl-beta-D-glucosaminyl-(1->4)-N-acetyl-beta-D-glucosaminyl)-L-asparaginyl-[protein] + a di-trans,poly-cis-dolichyl diphosphate + H(+) [RHEA:22980]
Member: galactosylgalactosylxylosylprotein 3-beta-glucuronosyltransferase (EC 2.4.1.135). Genes: ALC60_09841 (A0A151WTU3), ALC60_04718 (A0A151X7G3)
  3-O-(beta-D-galactosyl-(1->3)-beta-D-galactosyl-(1->4)-beta-D-xylosyl)-L-seryl-[protein] + UDP-alpha-D-glucuronate = 3-O-(beta-D-GlcA-(1->3)-beta-D-Gal-(1->3)-beta-D-Gal-(1->4)-beta-D-Xyl)-L-seryl-[protein] + UDP + H(+) [RHEA:24168]
Member: GDP-Man:Man1GlcNAc2-PP-dolichol alpha-1,3-mannosyltransferase (EC 2.4.1.132); GDP-Man:Man2GlcNAc2-PP-dolichol alpha-1,6-mannosyltransferase (EC 2.4.1.257). Genes: ALC60_09348 (A0A151WUG9)
  a beta-D-Man-(1->4)-beta-D-GlcNAc-(1->4)-alpha-D-GlcNAc-diphospho-di-trans,poly-cis-dolichol + GDP-alpha-D-mannose = an alpha-D-Man-(1->3)-beta-D-Man-(1->4)-beta-D-GlcNAc-(1->4)-alpha-D-GlcNAc-diphospho-di-trans,poly-cis-dolichol + GDP + H(+) [RHEA:29515]
  an alpha-D-Man-(1->3)-beta-D-Man-(1->4)-beta-D-GlcNAc-(1->4)-alpha-D-GlcNAc-diphospho-di-trans,poly-cis-dolichol + GDP-alpha-D-mannose = an alpha-D-Man-(1->3)-[alpha-D-Man-(1->6)]-beta-D-Man-(1->4)-beta-D-GlcNAc-(1->4)-alpha-D-GlcNAc-diphospho-di-trans,poly-cis-dolichol + GDP + H(+) [RHEA:29519]
Member: GDP-Man:Man3GlcNAc2-PP-dolichol alpha-1,2-mannosyltransferase (EC 2.4.1.131). Genes: ALC60_01931 (A0A151XFD8)
  an alpha-D-Man-(1->3)-[alpha-D-Man-(1->6)]-beta-D-Man-(1->4)-beta-D-GlcNAc-(1->4)-alpha-D-GlcNAc-diphospho-di-trans,poly-cis-dolichol + 2 GDP-alpha-D-mannose = an alpha-D-Man-(1->2)-alpha-D-Man-(1->2)-alpha-D-Man-(1->3)-[alpha-D-Man-(1->6)]-beta-D-Man-(1->4)-beta-D-GlcNAc-(1->4)-alpha-D-GlcNAc-diphospho-di-trans,poly-cis-dolichol + 2 GDP + 2 H(+) [RHEA:29523]
Member: dolichyl-P-Man:Man7GlcNAc2-PP-dolichol alpha-1,6-mannosyltransferase (EC 2.4.1.260). Genes: ALC60_07390 (A0A151X097)
  an alpha-D-Man-(1->2)-alpha-D-Man-(1->2)-alpha-D-Man-(1->3)-[alpha-D-Man-(1->2)-alpha-D-Man-(1->3)-alpha-D-Man-(1->6)]-beta-D-Man-(1->4)-beta-D-GlcNAc-(1->4)-alpha-D-GlcNAc-diphospho-di-trans,poly-cis-dolichol + a di-trans,poly-cis-dolichyl beta-D-mannosyl phosphate = an alpha-D-Man-(1->2)-alpha-D-Man-(1->2)-alpha-D-Man-(1->3)-[alpha-D-Man-(1->2)-alpha-D-Man-(1->3)-[alpha-D-Man-(1->6)]-alpha-D-Man-(1->6)]-beta-D-Man-(1->4)-beta-D-GlcNAc-(1->4)-alpha-D-GlcNAc-diphospho-di-trans,poly-cis-dolichol + a di-trans,poly-cis-dolichyl phosphate + H(+) [RHEA:29535]
Member. Genes: ALC60_11031 (A0A151WPR2)
  3-O-[beta-D-Xyl-(1->4)-Rib-ol-P-Rib-ol-P-3-beta-D-GalNAc-(1->3)-beta-D-GlcNAc-(1->4)-(O-6-P-alpha-D-Man)]-Thr-[protein] + UDP-alpha-D-glucuronate = 3-O-[beta-D-GlcA-(1->3)-beta-D-Xyl-(1->4)-Rib-ol-P-Rib-ol-P-3-beta-D-GalNAc-(1->3)-beta-D-GlcNAc-(1->4)-(O-6-P-alpha-D-Man)]-Thr-[protein] + UDP + H(+) [RHEA:46860]
Member: polypeptide N-acetylgalactosaminyltransferase (EC 2.4.1.41). Genes: ALC60_09086 (A0A151WV38), ALC60_04177 (A0A151X933), ALC60_03467 (A0A151XAW4)
  L-threonyl-[protein] + UDP-N-acetyl-alpha-D-galactosamine = a 3-O-[N-acetyl-alpha-D-galactosaminyl]-L-threonyl-[protein] + UDP + H(+) [RHEA:52424]
  L-seryl-[protein] + UDP-N-acetyl-alpha-D-galactosamine = a 3-O-[N-acetyl-alpha-D-galactosaminyl]-L-seryl-[protein] + UDP + H(+) [RHEA:23956]
Member: ditrans,polycis-polyprenyl diphosphate synthase [(2E,6E)-farnesyl diphosphate specific] (EC 2.5.1.87). Genes: ALC60_09038 (A0A151WVP3)
  n isopentenyl diphosphate + (2E,6E)-farnesyl diphosphate = a di-trans,poly-cis-polyprenyl diphosphate + n diphosphate [RHEA:53008]
Member: dolichyl-phosphate-mannose--protein mannosyltransferase (EC 2.4.1.109). Genes: ALC60_03362 (A0A151XBF5)
  a di-trans,poly-cis-dolichyl beta-D-mannosyl phosphate + L-threonyl-[protein] = 3-O-(alpha-D-mannosyl)-L-threonyl-[protein] + a di-trans,poly-cis-dolichyl phosphate + H(+) [RHEA:53396]
  a di-trans,poly-cis-dolichyl beta-D-mannosyl phosphate + L-seryl-[protein] = 3-O-(alpha-D-mannosyl)-L-seryl-[protein] + a di-trans,poly-cis-dolichyl phosphate + H(+) [RHEA:17377]
Member. Genes: ALC60_14236 (A0A151WG09)
  N(4)-(alpha-D-Man-(1->2)-alpha-D-Man-(1->2)-alpha-D-Man-(1->3)-[alpha-D-Man-(1->2)-alpha-D-Man-(1->3)-[alpha-D-Man-(1->2)-alpha-D-Man-(1->6)]-alpha-D-Man-(1->6)]-beta-D-Man-(1->4)-beta-D-GlcNAc-(1->4)-beta-D-GlcNAc)-L-asparaginyl-[protein] (N-glucan mannose isomer 9A1,2,3B1,2,3) + UDP-alpha-D-glucose = N(4)-(alpha-D-Glc-(1->3)-alpha-D-Man-(1->2)-alpha-D-Man-(1->2)-alpha-D-Man-(1->3)-[alpha-D-Man-(1->2)-alpha-D-Man-(1->3)-[alpha-D-Man-(1->2)-alpha-D-Man-(1->6)]-alpha-D-Man-(1->6)]-beta-D-Man-(1->4)-beta-D-GlcNAc-(1->4)-beta-D-GlcNAc)-L-asparaginyl-[protein] + UDP + H(+) [RHEA:61304]
Member: peptide-O-fucosyltransferase (EC 2.4.1.221). Genes: ALC60_03657 (A0A151XAH6)
  L-seryl-[protein] + GDP-beta-L-fucose = 3-O-(alpha-L-fucosyl)-L-seryl-[protein] + GDP + H(+) [RHEA:63644]
  L-threonyl-[protein] + GDP-beta-L-fucose = 3-O-(alpha-L-fucosyl)-L-threonyl-[protein] + GDP + H(+) [RHEA:70491]
Member: polyprenal reductase (EC 1.3.1.94). Genes: ALC60_09638 (A0A151WTK9)
  a di-trans,poly-cis-dolichal + NADP(+) = a di-trans,poly-cis-polyprenal + NADPH + H(+) [RHEA:80727]
Other members. Genes: ALC60_14759 (A0A151WEU8), ALC60_14517 (A0A151WF38), ALC60_13800 (A0A151WH78), ALC60_13560 (A0A151WHV8), ALC60_13325 (A0A151WIF3), ALC60_12832 (A0A151WJY9), ALC60_12803 (A0A151WJZ2), ALC60_12283 (A0A151WLT6), ALC60_10385 (A0A151WS35), ALC60_10006 (A0A151WSU6), ALC60_07501 (A0A151X007), ALC60_07369 (A0A151X021), ALC60_07488 (A0A151X079), ALC60_06260 (A0A151X3R5), ALC60_05671 (A0A151X532), ALC60_05623 (A0A151X5K6), ALC60_03384 (A0A151XAL9), ALC60_03595 (A0A151XB72), ALC60_02970 (A0A151XC16), ALC60_02774 (A0A151XDA2), ALC60_00931 (A0A151XHZ1), ALC60_00131 (A0A151XK70)
